Pathway: Selenocompound metabolism - Paracoccus sediminicola
KEGG pathway pdim00450
Organism: Paracoccus sediminicola (Prokaryotes > Bacteria > Alphaproteobacteria > Paracoccus)
Genes are placed on KEGG's reference pathway by orthology. The organism may not use every step.
Class: Metabolism > Metabolism of other amino acids

[Reactions]
* L-Selenocysteine => L-Alanine + Hydrogen selenide. L-Selenocysteine + Reduced acceptor <=> Hydrogen selenide + L-Alanine + Acceptor (R03599, EC 4.4.1.16). Catalysed by cysteine desulfurase / selenocysteine lyase: PAF18_09925.
* Hydrogen selenide => Selenophosphoric acid. ATP + Hydrogen selenide + H2O <=> AMP + Selenophosphoric acid + Orthophosphate (R03595, EC 2.7.9.3). Catalysed by selenide, water dikinase: selD (PAF18_07995).
* L-Seryl-tRNA(Sec) + Selenophosphoric acid => L-Selenocysteinyl-tRNA(Sec). L-Seryl-tRNA(Sec) + Selenophosphoric acid <=> L-Selenocysteinyl-tRNA(Sec) + Orthophosphate (R08219, EC 2.9.1.1). Catalysed by L-seryl-tRNA(Ser) seleniumtransferase: selA (PAF18_05595).
* Selenate => Adenylyl selenate. ATP + Selenate <=> Diphosphate + Adenylyl selenate (R04929, EC 2.7.7.4). Catalysed by sulfate adenylyltransferase: PAF18_08500.
* L-Selenocystathionine => Selenohomocysteine. L-Selenocystathionine + H2O <=> Selenohomocysteine + Ammonia + Pyruvate (R04941, EC 4.4.1.13). Catalysed by cysteine-S-conjugate beta-lyase: PAF18_10865.
* Selenohomocysteine => L-Selenomethionine. Selenohomocysteine + 5-Methyltetrahydropteroyltri-L-glutamate <=> L-Selenomethionine + Tetrahydropteroyltri-L-glutamate (R09365, EC 2.1.1.13, 2.1.1.14). Catalysed by 5-methyltetrahydrofolate--homocysteine methyltransferase: metH (PAF18_00140); 5-methyltetrahydropteroyltriglutamate--homocysteine methyltransferase: PAF18_09260, PAF18_15710.
* L-Selenomethionine => Selenomethionyl-tRNA(Met). ATP + L-Selenomethionine + tRNA(Met) <=> AMP + Diphosphate + Selenomethionyl-tRNA(Met) (R04773, EC 6.1.1.10). Catalysed by methionyl-tRNA synthetase: metG (PAF18_00130).
* Selenite => Hydrogen selenide. Hydrogen selenide + 3 NADP+ + 3 H2O <=> Selenite + 3 NADPH + 5 H+ (R03596, EC 1.8.1.9). Catalysed by thioredoxin reductase (NADPH): trxB (PAF18_08520).
* Methylselenic acid => Methaneselenol. 2 NADPH + 2 H+ + Methylselenic acid <=> 2 NADP+ + 2 H2O + Methaneselenol (R09372, EC 1.8.1.9). Catalysed by thioredoxin reductase (NADPH): trxB.

[Compounds on the reference map, across all species]
Protein; L-Alanine; Hydrogen selenide; Dimethyl selenide; Selenophosphoric acid; L-Selenomethionine; Selenomethionyl-tRNA(Met); Selenite; Adenylyl selenate; L-Selenocysteine; Se-Methyl-L-selenocysteine; Se-Methylselenomethionine; gamma-Glutamyl-Se-methylselenocysteine; Selenate; Selenohomocysteine; L-Selenocystathionine; Methaneselenol; L-Seryl-tRNA(Sec); L-Selenocysteinyl-tRNA(Sec); O-Phosphoseryl-tRNA(Sec); Selenodiglutathione; Glutathioselenol; Trimethylselenonium; 1-Methylseleno-N-acetyl-D-galactosamine; Methylselenic acid; Methylselenopyruvate; Methylselenocysteine Se-oxide
